L-arabinose degradation via L-arabinitol in Aspergillus heteromorphus CBS 117.55

Class: Carbohydrate degradation. Proteins placed by automatic annotation (unreviewed entries).

Sub-pathway: D-xylulose 5-phosphate from L-arabinose (fungal route)
Step 4 of 5: D-xylulose reductase (EC 1.1.1.9). Genes: BO70DRAFT_323937 (A0A317UZR5), BO70DRAFT_399124 (A0A317VFA1)
  xylitol + NAD(+) = D-xylulose + NADH + H(+) [RHEA:20433]

Not placed at a step:
Other members. Genes: BO70DRAFT_360544 (A0A317WKE0)
